Organism: Adlercreutzia hattorii. Proteins placed by automatic annotation (unreviewed entries).

Sub-pathway: 7,8-dihydroneopterin triphosphate from GTP
Step 1 of 1: GTP cyclohydrolase I (EC 3.5.4.16). Genes: folE (ADCFC_21910, A0A6F8SPJ4)
  GTP + H2O = 7,8-dihydroneopterin 3'-triphosphate + formate + H(+) [RHEA:17473]

Pathway: 7,8-dihydroneopterin triphosphate biosynthesis (cofactor biosynthesis) in Adlercreutzia hattorii.
